Cobalamin transport and metabolism - Salimicrobium jeotgali
KEGG pathway sje04980
Organism: Salimicrobium jeotgali (Prokaryotes > Bacteria > Bacilli > Salimicrobium)
The steps and any description are KEGG's general ones. This genome's genes are matched to them by orthology.
Class: Organismal Systems > Digestive system

Interactions and regulation (reference wiring, genes placed by orthology):
Key: -> activation, -| inhibition, => induced expression, =| repressed expression, --- binding, -+- dissociation, ..> indirect effect, -/- lost interaction, ... state change.
AAV35_009950 [MMAB] -> Cob(II)alamin (binding/association)
Cobamide coenzyme --- AAV35_002165 [MMAA]

Genes:
AAV35_009950: ATP:cob(I)alamin adenosyltransferase [K00798; EC 2.5.1.17]
AAV35_002165: GTPase [K07588; EC 3.6.5.-]
